A KEGG organism pathway
Organism: Thermofilum pendens (Prokaryotes > Archaea > Thermoproteota > Thermofilum)
Projected from a reference pathway through KEGG orthologs, so not all of it need apply to this organism.

[Interactions and regulation (reference wiring, genes placed by orthology)]
Tpen_0315 [moaD]/Tpen_0174 [moaD] binds Tpen_1822 [moeB].
Tpen_0315 [moaD]/Tpen_0174 [moaD] activates Tpen_0314 [MOCS2B].

[Genes]
Tpen_1803: conserved hypothetical protein [K04085; EC 2.8.1.-]
Tpen_0314: molybdopterin biosynthesis MoaE [K03635; EC 2.8.1.12]
Tpen_0597: putative molybdenum cofactor biosynthesis protein A [K03639; EC 4.1.99.22]
Tpen_0315: MoaD family protein [K03636]
Tpen_0174: MoaD family protein [K03636]
Tpen_1822: UBA/THIF-type NAD/FAD binding protein [K21029; EC 2.7.7.80]
Tpen_0313: molybdenum cofactor biosynthesis protein C [K03637; EC 4.6.1.17]
Tpen_0312: molybdenum cofactor synthesis domain [K03638; EC 2.7.7.75]
Tpen_0320: thiamine biosynthesis/tRNA modification protein ThiI [K03151; EC 2.8.1.4]
Tpen_0924: thiamineS protein [K03154]

The pathway described above: Sulfur relay system - Thermofilum pendens
KEGG pathway tpe04122
Class: Genetic Information Processing > Folding, sorting and degradation

Ubiquitin and ubiquitin-like proteins (Ubls) are signalling messengers that control many cellular functions, such as cell proliferation, apoptosis, and DNA repair. It is suggested that Ub-protein modification evolved from prokaryotic sulfurtransfer systems. Molybdenum cofactor (Moco) and thiamin are sulfur-containing cofactors whose biosynthesis includes a key sulfur transfer step that uses unique sulfur carrier proteins, MoaD and ThiS. Ubiquitin, MoaD, and ThiS are all structurally related proteins whose C-termini are activated through adenylation by homologous E1-like enzymes. s2T biosynthesis may share similar chemistry with Moco and thiamin synthesis. In Saccharomyces cerevisiae, Urm1 and Uba4 function as part of a ubl protein conjugation system, though they have sequence homology to bacterial sulfur-transfer enzymes and the ability to function in sulfur transfer.
